A KEGG organism pathway
Organism: Natrinema versiforme (Prokaryotes > Archaea > Methanobacteriota > Natrinema)
Genes are placed on KEGG's reference pathway by orthology. The organism may not use every step.

[Interactions and regulation (reference wiring, genes placed by orthology)]
Key: -> activation, -| inhibition, => induced expression, =| repressed expression, --- binding, -+- dissociation, ..> indirect effect, -/- lost interaction, ... state change.
ptsP -> FEJ81_05040 [ptsH] (phosphorylation)
FEJ81_05040 [ptsH] -> FEJ81_05050 [fruA]/FEJ81_05030 [fruAb]/FEJ81_05045 [fruB] (phosphorylation)
FEJ81_05055 [fruK] is linked to beta-D-Fructose 1,6-bisphosphate (relation type not given)

[Genes]
ptsP (FEJ81_05035): phosphoenolpyruvate--protein phosphotransferase [K08483; EC 2.7.3.9]
FEJ81_05040: HPr family phosphocarrier protein [K02784]
FEJ81_05050: sugar phosphotransferase [K02770; EC 2.7.1.202]
FEJ81_05030: PTS sugar transporter subunit IIC [K02769; EC 2.7.1.202]
FEJ81_05045: PTS sugar transporter subunit IIA [K02768; EC 2.7.1.202]
FEJ81_05055: 1-phosphofructokinase [K00882; EC 2.7.1.56]

This pathway is Phosphotransferase system (PTS) - Natrinema versiforme.
KEGG pathway nvr02060
Class: Environmental Information Processing > Membrane transport

The phosphoenolpyruvate (PEP)-dependent phosphotransferase system (PTS) is a major mechanism used by bacteria for uptake of carbohydrates, particularly hexoses, hexitols, and disaccharides, where the source of energy is from PEP. The PTS consists of two general components, enzyme I (EI) and histidine phosphocarrier protein (HPr), and of membrane-bound sugar specific permeases (enzymes II). Each enzyme II (EII) complex consists of one or two hydrophobic integral membrane domains (domains C and D) and two hydrophilic domains (domains A and B). EII complexes may exist as distinct proteins or as a single multidomain protein. The PTS catalyzes the uptake of carbohydrates and their conversion into their respective phosphoesters during transport. There are four successive phosphoryl transfers in the PTS. Initial autophosphorylation of EI, using PEP as a substrate, is followed by transfer of the phosphoryl group from EI to HPr. EIIA catalyzes the self-phosphoryl transfer from HPr after which the phosphoryl group is transferred to histidine or cysteine residues of EIIB. The sugar is transported through the membrane-bound EIIC and is phosphorylated by the appropriate sugar-specific EIIB.
